Organism: Rattus norvegicus (translated from human by orthology)
Evidence: text mining, prediction, high-throughput screens or automatic expansion of pathway diagrams; not curated as such by hand

Text-mined or predicted regulation:
1. Transcription factors without a cited paper, each regulates transcription of [this gene product]: A0A8I5ZJF5 [ARACNe-GTEx, ReMap, DoRothEA confidence C]; A0A8I5ZMQ8, A6KC47, Egr1, Esr1, Ets1, Foxa1, Gata3, Prdm14, Tfap2c [PAZAR, DoRothEA confidence D]; Gata2 [ENCODE-proximal, PAZAR, DoRothEA confidence D]; Zfp263 [JASPAR, PAZAR, DoRothEA confidence C]; Zfp318 [ReMap, DoRothEA confidence D]

Target: Rcsd1
Identifier: A0A8I5YCC4